MapMan bin: Protein biosynthesis > translation elongation > eEF1 aminoacyl-tRNA binding factor activity > eEF1B eEF1A-GDP-recycling complex > component eEF1B-gamma
Species: Populus trichocarpa
Database: MapMan bin assignment (PLAZA 5.0)
Identifier: 17.5.1.2.2
Parent bin: Protein biosynthesis > translation elongation > eEF1 aminoacyl-tRNA binding factor activity > eEF1B eEF1A-GDP-recycling complex

Genes assigned to this bin (4):
- LOC18098338 (elongation factor 1-gamma 2)
- LOC18111142 (elongation factor 1-gamma)
- LOC7475774 (elongation factor 1-gamma)
- Potri.013G103100
